One subsystem of ecModel_batch (Yeast-Species-GEMs, ec_Dekkera_bruxellensis_GEM), a genome-scale metabolic model of Brettanomyces bruxellensis: 98 reactions and 54 genes.

1. 3',5'-cyclic-nucleotide phosphodiesterase, EC 3.1.4.53
   3',5'-cyclic dAMP + H2O => dAMP + H+  (cytoplasm)
   Genes: PDE2 [Dekkera_bruxellensis@Seq_2353]

2. 3',5'-cyclic-nucleotide phosphodiesterase, EC 3.1.4.53
   3',5'-cyclic IMP + H2O => H+ + IMP  (cytoplasm)
   Genes: PDE2 [Dekkera_bruxellensis@Seq_2353]

3. inosine monophosphate cyclohydrolase (reversible), EC 2.1.2.3, 3.5.4.10
   H2O + IMP => phosphoribosyl-formamido-carboxamide  (cytoplasm)
   Genes: ADE16 [YLR028C] or ADE17 [A0A3F2Y947_DEKBR]

4. inosine monophosphate cyclohydrolase, EC 2.1.2.3, 3.5.4.10
   phosphoribosyl-formamido-carboxamide => H2O + IMP  (cytoplasm)
   Genes: ADE16 [YLR028C] or ADE17 [A0A3F2Y947_DEKBR]

5. 5'-nucleotidase (IMP) (No1)
   H2O + IMP + 3.5162e-11 prot_A0A3F2Y1W5 => inosine + phosphate  (cytoplasm)
   Genes: ISN1 [A0A3F2Y1W5_DEKBR]

6. inosine phosphorylase (No1)
   inosine + phosphate + 9.9206e-09 prot_A0A3F2XZW0 => alpha-D-ribose 1-phosphate(2-) + hypoxanthine  (cytoplasm)
   Genes: PNP1 [A0A3F2XZW0_DEKBR]

7. phosphopentomutase, EC 5.4.2.2, 5.4.2.7
   alpha-D-ribose 1-phosphate(2-) => ribose-5-phosphate  (cytoplasm)
   Genes: PGM1 [A0A3F2Y1L3_DEKBR] or PGM2 [YMR105C] or PRM15 [A0A3F2Y7F2_DEKBR]

8. phosphoribosylpyrophosphate synthetase, EC 2.7.6.1
   ATP + ribose-5-phosphate => AMP + H+ + PRPP  (cytoplasm)
   Genes: (PRS1 [A0A3F2Y452_DEKBR] and PRS2 [YER099C]) or (PRS1 [A0A3F2Y452_DEKBR] and PRS3 [Dekkera_bruxellensis@Seq_574]) or (PRS1 [A0A3F2Y452_DEKBR] and PRS4 [A0A3F2Y4D9_DEKBR]) or (PRS2 [YER099C] and PRS5 [A0A3F2Y9S6_DEKBR]) or (PRS4 [A0A3F2Y4D9_DEKBR] and PRS5 [A0A3F2Y9S6_DEKBR])

9. adenine phosphoribosyltransferase, EC 2.4.2.7
   adenine + PRPP => AMP + diphosphate  (cytoplasm)
   Genes: APT1 [A0A3F2YAA1_DEKBR]

10. guanine phosphoribosyltransferase, EC 2.4.2.8
   guanine + PRPP => diphosphate + GMP  (cytoplasm)
   Genes: HPT1 [A0A3F2Y6W9_DEKBR]

11. guanylate kinase, EC 2.7.4.8
   ATP + GMP => ADP + GDP  (cytoplasm)
   Genes: GUK1 [A0A3F2Y5P7_DEKBR]

12. guanylate kinase (GMP:dATP), EC 2.7.4.8
   dATP + GMP => dADP + GDP  (cytoplasm)
   Genes: GUK1 [A0A3F2Y5P7_DEKBR]

13. guanylate kinase (GMP:dATP) (reversible), EC 2.7.4.8
   dADP + GDP => dATP + GMP  (cytoplasm)
   Genes: GUK1 [A0A3F2Y5P7_DEKBR]

14. nucleoside diphosphate kinase (No1)
   ATP + dADP + 1.3323e-07 prot_A0A3F2Y6K5 => ADP + dATP  (cytoplasm)
   Genes: YNK1 [A0A3F2Y6K5_DEKBR]

15. hypoxanthine phosphoribosyltransferase (Hypoxanthine), EC 2.4.2.8
   hypoxanthine + PRPP => diphosphate + IMP  (cytoplasm)
   Genes: HPT1 [A0A3F2Y6W9_DEKBR]

16. adenylosuccinate synthase (No1)
   GTP + IMP + L-aspartate + 5.0505e-05 prot_A0A3F2Y5R6 => adenylo-succinate + GDP + 2 H+ + phosphate  (cytoplasm)
   Genes: ADE12 [A0A3F2Y5R6_DEKBR]

17. adenylosuccinate lyase, EC 4.3.2.2
   adenylo-succinate => AMP + fumarate  (cytoplasm)
   Genes: ADE13 [Dekkera_bruxellensis@Seq_4651]

18. adenylosuccinate lyase (reversible), EC 4.3.2.2
   AMP + fumarate => adenylo-succinate  (cytoplasm)
   Genes: ADE13 [Dekkera_bruxellensis@Seq_4651]

19. IMP dehydrogenase (No1)
   H2O + IMP + NAD + 5.2411e-05 prot_A0A3F2Y5I7 => H+ + NADH + xanthosine-5-phosphate  (cytoplasm)

20. GMP synthase, EC 6.3.5.2
   ATP + H2O + L-glutamine + xanthosine-5-phosphate => AMP + diphosphate + GMP + 2 H+ + L-glutamate  (cytoplasm)
   Genes: GUA1 [A0A3F2Y5H6_DEKBR]

21. phosphoribosylpyrophosphate amidotransferase (No1)
   H2O + L-glutamine + PRPP + 1.3355e-07 prot_A0A3F2Y857 => 5-phosphoribosylamine + diphosphate + L-glutamate  (cytoplasm)
   Genes: ADE4 [A0A3F2Y857_DEKBR]

22. phosphoribosylglycinamidine synthetase, EC 6.3.3.1, 6.3.4.13
   5-phosphoribosylamine + ATP + L-glycine => 5-phospho-ribosyl-glycineamide + ADP + H+ + phosphate  (cytoplasm)
   Genes: ADE5,7 [A0A3F2Y3X8_DEKBR]

23. glycinamide ribotide transformylase, EC 2.1.2.2
   10-formyl-THF + 5-phospho-ribosyl-glycineamide => 5'-phosphoribosyl-N-formylglycineamide + H+ + THF  (cytoplasm)
   Genes: ADE8 [A0A3F2Y3V4_DEKBR]

24. 5'-phosphoribosylformyl glycinamidine synthetase, EC 6.3.5.3
   5'-phosphoribosyl-N-formylglycineamide + ATP + H2O + L-glutamine => 5'-phosphoribosyl-N-formylglycineamidine + ADP + H+ + L-glutamate + phosphate  (cytoplasm)
   Genes: ADE6 [A0A3F2XZD5_DEKBR]

25. phopshoribosylaminoimidazole synthetase, EC 6.3.3.1, 6.3.4.13
   5'-phosphoribosyl-N-formylglycineamidine + ATP => 5'-phosphoribosyl-5-aminoimidazole + ADP + 2 H+ + phosphate  (cytoplasm)
   Genes: ADE5,7 [A0A3F2Y3X8_DEKBR]

26. phosphoribosylaminoimidazole-carboxylase (No1)
   5'-phosphoribosyl-5-aminoimidazole + ATP + carbon dioxide + H2O + 3.6075e-06 prot_A0A3F2Y144 => ADP + H+ + phosphate + phosphoribosyl-carboxy-aminoimidazole  (cytoplasm)
   Genes: ADE2 [A0A3F2Y144_DEKBR]

27. phosphoribosyl amino imidazolesuccinocarbozamide synthetase, EC 6.3.2.6
   ATP + L-aspartate + phosphoribosyl-carboxy-aminoimidazole => 5'-phosphoribosyl-4-(N-succinocarboxamide)-5-aminoimidazole + ADP + H+ + phosphate  (cytoplasm)
   Genes: ADE1 [A0A3F2Y851_DEKBR]

28. adenylosuccinate lyase (AICAR), EC 4.3.2.2
   5'-phosphoribosyl-4-(N-succinocarboxamide)-5-aminoimidazole => AICAR + fumarate  (cytoplasm)
   Genes: ADE13 [Dekkera_bruxellensis@Seq_4651]

29. phosphoribosylaminoimidazolecarboxamide formyltransferase, EC 2.1.2.3, 3.5.4.10
   10-formyl-THF + AICAR => phosphoribosyl-formamido-carboxamide + THF  (cytoplasm)
   Genes: ADE16 [YLR028C] or ADE17 [A0A3F2Y947_DEKBR]

30. phosphoribosylaminoimidazolecarboxamide formyltransferase (reversible), EC 2.1.2.3, 3.5.4.10
   phosphoribosyl-formamido-carboxamide + THF => 10-formyl-THF + AICAR  (cytoplasm)
   Genes: ADE16 [YLR028C] or ADE17 [A0A3F2Y947_DEKBR]

31. phosphopentomutase (reversible), EC 5.4.2.2, 5.4.2.7
   ribose-5-phosphate => alpha-D-ribose 1-phosphate(2-)  (cytoplasm)
   Genes: PGM1 [A0A3F2Y1L3_DEKBR] or PGM2 [YMR105C] or PRM15 [A0A3F2Y7F2_DEKBR]

32. guanosine phosphorylase (reversible) (No1)
   alpha-D-ribose 1-phosphate(2-) + guanine + 1.7581e-06 prot_A0A3F2XZW0 => guanosine + phosphate  (cytoplasm)
   Genes: PNP1 [A0A3F2XZW0_DEKBR]

33. guanosine phosphorylase (No1)
   guanosine + phosphate + 3.171e-07 prot_A0A3F2XZW0 => alpha-D-ribose 1-phosphate(2-) + guanine  (cytoplasm)
   Genes: PNP1 [A0A3F2XZW0_DEKBR]

34. inosine phosphorylase (reversible) (No1)
   alpha-D-ribose 1-phosphate(2-) + hypoxanthine + 2.1872e-06 prot_A0A3F2XZW0 => inosine + phosphate  (cytoplasm)
   Genes: PNP1 [A0A3F2XZW0_DEKBR]

35. guanine deaminase, EC 3.5.4.3
   guanine + H+ + H2O => 9H-xanthine + ammonium  (cytoplasm)
   Genes: GUD1 [YDL238C]

36. 3',5'-cyclic-nucleotide phosphodiesterase, EC 3.1.4.53
   3',5'-cyclic GMP + H2O => GMP + H+  (cytoplasm)
   Genes: PDE2 [Dekkera_bruxellensis@Seq_2353]

37. 3',5'-cyclic-nucleotide phosphodiesterase, EC 3.1.4.53
   3',5'-cyclic CMP + H2O => CMP + H+  (cytoplasm)
   Genes: PDE2 [Dekkera_bruxellensis@Seq_2353]

38. adenosine kinase, EC 2.7.1.20
   adenosine + ATP => ADP + AMP + H+  (cytoplasm)
   Genes: ADO1 [A0A3F2Y327_DEKBR]

39. adenosine monophosphate deaminase, EC 3.5.4.6
   AMP + H+ + H2O => ammonium + IMP  (cytoplasm)
   Genes: AMD1 [A0A3F2Y7K8_DEKBR]

40. adenylate cyclase, EC 4.6.1.1
   ATP => 3',5'-cyclic AMP + diphosphate  (cytoplasm)
   Genes: CYR1 [A0A3F2Y8M3_DEKBR]

41. 3',5'-cyclic-nucleotide phosphodiesterase (No1)
   3',5'-cyclic AMP + H2O + 4.1646e-07 prot_A0A3F2Y807 => AMP + H+  (cytoplasm)
   Genes: PDE1 [A0A3F2Y807_DEKBR]

42. ATP adenylyltransferase, EC 2.7.7.5, 2.7.7.53
   ADP + ATP + H+ => P(1),P(4)-bis(5'-adenosyl) tetraphosphate + phosphate  (cytoplasm)
   Genes: APA2 [A0A3F2Y393_DEKBR]

43. Ap4A hydrolase, EC 3.6.1.29
   H2O + P(1),P(4)-bis(5'-adenosyl) tetraphosphate => 2 ADP + 2 H+  (cytoplasm)
   Genes: HNT2 [A0A3F2Y8V8_DEKBR]

44. ATP adenylyltransferase, EC 2.7.7.5, 2.7.7.53
   ADP + GTP + H+ => P1-(5'-adenosyl),P4-(5'-guanosyl) tetraphosphate + phosphate  (cytoplasm)
   Genes: APA1 [YCL050C]

45. ATP adenylyltransferase, EC 2.7.7.5, 2.7.7.53
   GDP + GTP + H+ => P(1),P(4)-bis(5'-guanosyl) tetraphosphate + phosphate  (cytoplasm)
   Genes: APA1 [YCL050C]

46. ATPase, cytosolic, EC 3.6.1.5, 3.6.3.6
   ATP [cytoplasm] + H2O [cytoplasm] => ADP [cytoplasm] + H+ [extracellular] + phosphate [cytoplasm]
   Genes: YND1 [A0A3F2YA73_DEKBR]

47. nucleoside diphosphatase, EC 3.6.1.5
   ADP + H2O => AMP + H+ + phosphate  (cytoplasm)
   Genes: YND1 [A0A3F2YA73_DEKBR]

48. nucleoside diphosphatase, EC 3.6.1.5
   GDP + H2O => GMP + H+ + phosphate  (cytoplasm)
   Genes: YND1 [A0A3F2YA73_DEKBR]

49. nucleoside diphosphatase, EC 3.6.1.5
   H2O + UDP => H+ + phosphate + UMP  (cytoplasm)
   Genes: YND1 [A0A3F2YA73_DEKBR]

50. nucleoside triphosphatase, EC 3.6.1.5
   GTP + H2O => GDP + H+ + phosphate  (cytoplasm)
   Genes: FUN12 [A0A3F2Y8W1_DEKBR] or DNM1 [A0A3F2Y509_DEKBR] or YND1 [A0A3F2YA73_DEKBR]

51. pyruvate kinase, EC 2.7.1.40
   ADP + H+ + phosphoenolpyruvate => ATP + pyruvate  (cytoplasm)
   Genes: CDC19 [YAL038W] or PYK2 [Dekkera_bruxellensis@Seq_5579]

52. ribonucleotide reductase, EC 1.17.4.1
   ADP + TRX1 => dADP + H2O + TRX1 disulphide  (cytoplasm)
   Genes: RNR1 [A0A3F2Y6Q5_DEKBR] or RNR3 [YIL066C] or RNR2 [A0A3F2XX08_DEKBR]

53. ribonucleotide reductase, EC 1.17.4.1
   ADP + TRX1 => dADP + H2O + TRX1 disulphide  (nucleus)
   Genes: RNR1 [A0A3F2Y6Q5_DEKBR] or RNR3 [YIL066C] or RNR2 [A0A3F2XX08_DEKBR]

54. ribonucleotide reductase, EC 1.17.4.1
   CDP + TRX1 => dCDP + H2O + TRX1 disulphide  (nucleus)
   Genes: RNR1 [A0A3F2Y6Q5_DEKBR] or RNR3 [YIL066C] or RNR2 [A0A3F2XX08_DEKBR]

55. ribonucleotide reductase, EC 1.17.4.1
   GDP + TRX1 => dGDP + H2O + TRX1 disulphide  (cytoplasm)
   Genes: RNR1 [A0A3F2Y6Q5_DEKBR] or RNR3 [YIL066C] or RNR2 [A0A3F2XX08_DEKBR]

56. deoxyguanylate kinase (dGMP:ATP) (reversible), EC 2.7.4.8
   ADP + dGDP => ATP + dGMP  (cytoplasm)
   Genes: GUK1 [A0A3F2Y5P7_DEKBR]

57. deoxyguanylate kinase (dGMP:ATP), EC 2.7.4.8
   ATP + dGMP => ADP + dGDP  (cytoplasm)
   Genes: GUK1 [A0A3F2Y5P7_DEKBR]

58. nucleoside diphosphate kinase (No1)
   ATP + dGDP + 1.3323e-07 prot_A0A3F2Y6K5 => ADP + dGTP  (cytoplasm)
   Genes: YNK1 [A0A3F2Y6K5_DEKBR]

59. ribonucleotide reductase, EC 1.17.4.1
   GDP + TRX1 => dGDP + H2O + TRX1 disulphide  (nucleus)
   Genes: RNR1 [A0A3F2Y6Q5_DEKBR] or RNR3 [YIL066C] or RNR2 [A0A3F2XX08_DEKBR]

60. sulfate adenylyltransferase (ADP), EC 2.7.7.5, 2.7.7.53
   ADP + H+ + sulphate => 5'-adenylyl sulfate + phosphate  (cytoplasm)
   Genes: APA1 [YCL050C]

61. adenylyl-sulfate kinase (No1)
   5'-adenylyl sulfate + ATP + 6.3131e-05 prot_A0A3F2Y1Z1 => 3'-phospho-5'-adenylyl sulfate + ADP + H+  (cytoplasm)
   Genes: MET14 [A0A3F2Y1Z1_DEKBR]

62. Ap4A hydrolase (reversible), EC 3.6.1.29
   2 ADP + 2 H+ => H2O + P(1),P(4)-bis(5'-adenosyl) tetraphosphate  (cytoplasm)
   Genes: HNT2 [A0A3F2Y8V8_DEKBR]

63. adenine deaminase (No1)
   adenine + H+ + H2O + 1.3889e-06 prot_A0A3F2XWM1 => ammonium + hypoxanthine  (cytoplasm)
   Genes: AAH1 [A0A3F2XWM1_DEKBR]

64. adenosine deaminase (No1)
   adenosine + H+ + H2O + 1.3889e-06 prot_A0A3F2XWM1 => ammonium + inosine  (cytoplasm)
   Genes: AAH1 [A0A3F2XWM1_DEKBR]

65. adenylate kinase (arm)
   AMP + ATP => pmet_r_0148  (cytoplasm)
   Genes: FAP7 [A0A3F2Y7H1_DEKBR] or ADK1 [A0A3F2Y2I8_DEKBR]

66. adenylate kinase (No1)
   pmet_r_0148 + 3.1584e-07 prot_A0A3F2Y7H1 => 2 ADP  (cytoplasm)
   Genes: FAP7 [A0A3F2Y7H1_DEKBR]

67. adenylate kinase (No2)
   pmet_r_0148 + 3.1584e-07 prot_A0A3F2Y2I8 => 2 ADP  (cytoplasm)
   Genes: ADK1 [A0A3F2Y2I8_DEKBR]

68. adenylate kinase (No1)
   AMP [mitochondrion] + ATP [mitochondrion] + 2.3742e-06 prot_A0A3F2Y334 [cytoplasm] => 2 ADP [mitochondrion]
   Genes: ADK2 [A0A3F2Y334_DEKBR]

69. adenylate kinase (GTP) (No1)
   AMP [mitochondrion] + GTP [mitochondrion] + 2.3742e-06 prot_A0A3F2Y334 [cytoplasm] => ADP [mitochondrion] + GDP [mitochondrion]
   Genes: ADK2 [A0A3F2Y334_DEKBR]

70. deoxyadenosine deaminase (No1)
   2'-deoxyadenosine + H+ + H2O + 1.3889e-06 prot_A0A3F2XWM1 => 2'-deoxyinosine + ammonium  (cytoplasm)
   Genes: AAH1 [A0A3F2XWM1_DEKBR]

71. nucleoside diphosphate kinase (No1)
   ATP + dTDP + 1.3323e-07 prot_A0A3F2Y6K5 => ADP + dTTP  (cytoplasm)
   Genes: YNK1 [A0A3F2Y6K5_DEKBR]

72. nucleoside diphosphate kinase (No1)
   ATP + GDP + 1.3323e-07 prot_A0A3F2Y6K5 => ADP + GTP  (cytoplasm)
   Genes: YNK1 [A0A3F2Y6K5_DEKBR]

73. nucleoside-diphosphate kinase (ATP:UDP) (No1)
   ATP + UDP + 1.3323e-07 prot_A0A3F2Y6K5 => ADP + UTP  (cytoplasm)
   Genes: YNK1 [A0A3F2Y6K5_DEKBR]

74. nucleoside triphosphatase, EC 3.6.1.5
   H2O + UTP => H+ + phosphate + UDP  (cytoplasm)
   Genes: YND1 [A0A3F2YA73_DEKBR]

75. purine-nucleoside phosphorylase (No1)
   nicotinamide ribose + phosphate + 2.4452e-06 prot_A0A3F2Y5B6 + 2.4452e-06 prot_A0A3F2XZW0 + 2.4452e-06 prot_A0A3F2YAB8 => alpha-D-ribose 1-phosphate(2-) + H+ + nicotinamide  (cytoplasm)
   Genes: URH1 [A0A3F2YAB8_DEKBR] and MEU1 [A0A3F2Y5B6_DEKBR] and PNP1 [A0A3F2XZW0_DEKBR]

76. sulfate adenylyltransferase (No1)
   ATP + H+ + sulphate + 7.716e-06 prot_A0A3F2Y0G5 => 5'-adenylyl sulfate + diphosphate  (cytoplasm)
   Genes: MET3 [A0A3F2Y0G5_DEKBR]

77. adenylate kinase (GTP) (reversible) (No1)
   ADP [mitochondrion] + GDP [mitochondrion] + 2.3742e-06 prot_A0A3F2Y334 [cytoplasm] => AMP [mitochondrion] + GTP [mitochondrion]
   Genes: ADK2 [A0A3F2Y334_DEKBR]

78. allantoate amidinohydrolase, EC 3.5.3.4
   allantoate + H2O => urea + ureidoglycolic acid  (cytoplasm)
   Genes: DAL2 [A0A3F2Y1J0_DEKBR]

79. allantoate amidinohydrolase (reversible), EC 3.5.3.4
   urea + ureidoglycolic acid => allantoate + H2O  (cytoplasm)
   Genes: DAL2 [A0A3F2Y1J0_DEKBR]

80. allantoinase, reaction (reversible), EC 3.5.2.5
   allantoate + H+ => allantoin + H2O  (cytoplasm)
   Genes: DAL1 [Dekkera_bruxellensis@Seq_783]

81. allantoinase, reaction, EC 3.5.2.5
   allantoin + H2O => allantoate + H+  (cytoplasm)
   Genes: DAL1 [Dekkera_bruxellensis@Seq_783]

82. ureidoglycolate hydrolase, EC 4.3.2.3
   2 H+ + H2O + ureidoglycolic acid => 2 ammonium + carbon dioxide + glyoxylate  (cytoplasm)
   Genes: DAL3 [A0A3F2Y2C2_DEKBR] or Dekkera_bruxellensis@Seq_2222

83. nucleoside diphosphatase, EC 3.6.1.5
   CDP + H2O => CMP + H+ + phosphate  (cytoplasm)
   Genes: YND1 [A0A3F2YA73_DEKBR]

84. nucleoside diphosphatase, EC 3.6.1.5
   H2O + IDP => H+ + IMP + phosphate  (cytoplasm)
   Genes: YND1 [A0A3F2YA73_DEKBR]

85. nucleoside triphosphatase, EC 3.6.1.5
   CTP + H2O => CDP + H+ + phosphate  (cytoplasm)
   Genes: YND1 [A0A3F2YA73_DEKBR]

86. ribonucleotide reductase, EC 1.17.4.1
   CDP + TRX1 => dCDP + H2O + TRX1 disulphide  (cytoplasm)
   Genes: RNR1 [A0A3F2Y6Q5_DEKBR] or RNR3 [YIL066C] or RNR2 [A0A3F2XX08_DEKBR]

87. nucleoside diphosphate kinase (No1)
   ATP + dCDP + 1.3323e-07 prot_A0A3F2Y6K5 => ADP + dCTP  (cytoplasm)
   Genes: YNK1 [A0A3F2Y6K5_DEKBR]

88. nucleoside diphosphate kinase (No1)
   ATP + CDP + 1.3323e-07 prot_A0A3F2Y6K5 => ADP + CTP  (cytoplasm)
   Genes: YNK1 [A0A3F2Y6K5_DEKBR]

89. nucleoside triphosphatase, EC 3.6.1.5
   H2O + ITP => H+ + IDP + phosphate  (cytoplasm)
   Genes: YND1 [A0A3F2YA73_DEKBR]

90. nucleoside diphosphate kinase (No1)
   ATP + IDP + 1.3323e-07 prot_A0A3F2Y6K5 => ADP + ITP  (cytoplasm)
   Genes: YNK1 [A0A3F2Y6K5_DEKBR]

91. phosphoglucomutase, EC 5.4.2.2
   D-glucose 6-phosphate => D-glucose 1-phosphate  (cytoplasm)
   Genes: PGM2 [YMR105C] or PGM1 [A0A3F2Y1L3_DEKBR]

92. phosphoglucomutase (reversible), EC 5.4.2.2
   D-glucose 1-phosphate => D-glucose 6-phosphate  (cytoplasm)
   Genes: PGM2 [YMR105C] or PGM1 [A0A3F2Y1L3_DEKBR]

93. nucleoside diphosphate kinase (No1)
   ATP + dIDP + 1.3323e-07 prot_A0A3F2Y6K5 => ADP + dITP  (cytoplasm)
   Genes: YNK1 [A0A3F2Y6K5_DEKBR]

94. nucleoside diphosphate kinase (reversible) (No1)
   ADP + dITP + 1.3323e-07 prot_A0A3F2Y6K5 => ATP + dIDP  (cytoplasm)
   Genes: YNK1 [A0A3F2Y6K5_DEKBR]

95. nucleoside diphosphate kinase (No1)
   ATP + dUDP + 1.3323e-07 prot_A0A3F2Y6K5 => ADP + dUTP  (cytoplasm)
   Genes: YNK1 [A0A3F2Y6K5_DEKBR]

96. nucleoside diphosphate kinase (reversible) (No1)
   ADP + dUTP + 1.3323e-07 prot_A0A3F2Y6K5 => ATP + dUDP  (cytoplasm)
   Genes: YNK1 [A0A3F2Y6K5_DEKBR]

97. guanosine phosphorylase (No1)
   guanosine [mitochondrion] + phosphate [mitochondrion] + 3.171e-07 prot_A0A3F2XZW0 [cytoplasm] => alpha-D-ribose 1-phosphate(2-) [mitochondrion] + guanine [mitochondrion]
   Genes: PNP1 [A0A3F2XZW0_DEKBR]

98. guanosine phosphorylase (reversible) (No1)
   alpha-D-ribose 1-phosphate(2-) [mitochondrion] + guanine [mitochondrion] + 1.7581e-06 prot_A0A3F2XZW0 [cytoplasm] => guanosine [mitochondrion] + phosphate [mitochondrion]
   Genes: PNP1 [A0A3F2XZW0_DEKBR]

Genes: PDE2, ADE6, APT1, ADO1, AMD1, CYR1, ADE13, DAL2, DAL1, HNT2, APA2, APA1, YND1, GUK1, ADE8, GUA1, GUD1, HPT1, ADE16, ADE17, FUN12, DNM1, ADE5,7, PGM2, PGM1, PRM15, ADE1, PRS1, PRS2, PRS3, PRS4, PRS5, CDC19, PYK2, RNR1, RNR3, RNR2, DAL3, Dekkera_bruxellensis@Seq_2222, PDE1, ISN1, AAH1, FAP7, ADK1, ADK2, ADE12, MET14, YNK1, ADE2, ADE4, URH1, MEU1, PNP1, MET3

Subsystem: Purine metabolism